Organism: Rattus norvegicus (translated from human by orthology)

Regulation collected from pathway and interaction resources:
Stk4 inhibits [this gene product] [HPRD, IntAct, Lit-BM-17, PhosphoSite, SIGNOR, Sparser, iPTMnet, phosphoELM; PMID 23386615, 11986303, 16376335, 26150388, 23985272, 30678096]
Cdk1 (Cyclin-dependent kinase 1) inhibits [this gene product] [PhosphoSite, REACH, SIGNOR, Sparser, dbPTM, iPTMnet, phosphoELM; PMID 11986303, 19923889, 30678096]
Abl1 inhibits [this gene product] [DOMINO, Lit-BM-17, SIGNOR; PMID 17352427, 20178744]
Nfe2l2 (Nuclear factor erythroid 2-related factor 2) activates [this gene product] [ACSN, SPIKE; PMID 10821856, 15289456]
Pbk activates [this gene product] [PhosphoSite, REACH, RLIMS-P, SIGNOR, Sparser, iPTMnet; PMID 20647304, 30678096]
Ripk3 acts on [this gene product] [PhosphoPoint, SPIKE; PMID 14743216, 17145710]
A0A8I6A6S0 inhibits (majority of sources) or activates [this gene product] [PhosphoNetworks, SIGNOR, Wang, iPTMnet; PMID 11986303]
A6K295 inhibits [this gene product] [SIGNOR, iPTMnet; PMID 11986303]
Cdk2 inhibits [this gene product] [SIGNOR, iPTMnet; PMID 11986303]
Lck inhibits [this gene product] [HPRD, PhosphoSite, SIGNOR, iPTMnet, phosphoELM; PMID 20178744]
Signalling regulators without a cited paper, each activates [this gene product]: Raf1 [Wang]
Foxp3 regulates transcription of [this gene product] [HTRIdb; PMID 20554955]
Jun (Transcription factor Jun) induces transcription of [this gene product] [ExTRI, NTNU.Curated; PMID 12960165]
Binding partners, no direction known: A0A8I6AIZ9 [HPRD, SPIKE; PMID 16169070, 16713569]; ENSRNOG00000066746 [HPRD, SPIKE; PMID 16169070, 16713569]; Irf3 [HPRD, SPIKE; PMID 16189514]; Mir100hgl [HPRD, SPIKE; PMID 16169070, 16713569]; Myc [HINT, HPRD; PMID 12196529]; [this gene product] [BioGRID, DIP, HINT, HPRD; PMID 33011678, 18172504, 16376335, 19812042, 29339092, 34208049, 36732502, 9388242]; Prdx4 [HINT, HPRD, Lit-BM-17, SPIKE; PMID 33961781, 9388242, 21988832, 16189514]; Pten [HINT, IntAct; PMID 19369943, 26561776]; R4GNK3 [BioGRID, Lit-BM-17, SPIKE; PMID 33338048, 10843682, 17557078]

Target: Prdx1l1
Identifier: A0A0G2K3Z9